Nicotinate and nicotinamide metabolism in Clostridium ljungdahlii (strain ATCC 55383 / DSM 13528 / PETC)
Subsystem of Path2Models BMID000000141971, a genome-scale metabolic model of Clostridium ljungdahlii (strain ATCC 55383 / DSM 13528 / PETC). It holds 23 reactions and 23 genes.
The model assigns no subsystems; reactions are grouped by the KEGG pathway of their KEGG reaction, so a group may be only a fragment of its pathway. Arrows are two-way because the pipeline did not curate directions.

1. L-aspartate:oxygen oxidoreductase, EC 1.4.3.16
   H(+) + hydrogen peroxide + Iminoaspartate <-> dioxygen + L-aspartate(1-)  (intracellular)
   Genes: CLJU_c24420 or MetaCyc_GHMO_2441_MONOMER

2. L-aspartate:NADP+ oxidoreductase (deaminating), EC 1.4.1.21
   H(+) + H(+) + Iminoaspartate + NADPH <-> L-aspartate(1-) + NADP(+)  (intracellular)
   Genes: CLJU_c24420

3. L-aspartate:NAD+ oxidoreductase (deaminating), EC 1.4.1.21
   H(+) + H(+) + NADH(2-) + Iminoaspartate <-> L-aspartate(1-) + NAD(+)  (intracellular)
   Genes: CLJU_c24420

4. Deamido-NAD+:L-glutamine amido-ligase (AMP-forming), EC 6.3.1.5, 6.3.5.1
   H2O + ATP + deamido-NAD(2-) + L-glutamine zwitterion <-> H(+) + diphosphate(3-) + AMP + NAD(+) + L-glutamate  (intracellular)
   Genes: CLJU_c06920 or MetaCyc_GHMO_692_MONOMER

5. NAD+ phosphohydrolase, EC 3.6.1.22, 3.6.1.9, 6.5.1.2
   H2O + NAD(+) <-> 2 H(+) + AMP + beta-nicotinamide D-ribonucleotide  (intracellular)
   Genes: CLJU_c00910 or CLJU_c19510 or MetaCyc_GHMO_91_MONOMER

6. ATP:nicotinamide-nucleotide adenylyltransferase, EC 2.7.7.1, 2.7.7.18
   H(+) + ATP + beta-nicotinamide D-ribonucleotide <-> diphosphate(3-) + NAD(+)  (intracellular)
   Genes: CLJU_c07400

7. ATP:NAD+ 2'-phosphotransferase, EC 2.7.1.23
   H(+) + NADP(+) + ADP <-> ATP + NAD(+)  (intracellular)
   Genes: CLJU_c11180 or MetaCyc_GHMO_1118_MONOMER

8. deamido-NAD+:ammonia ligase (AMP-forming), EC 6.3.1.5, 6.3.5.1
   H(+) + diphosphate(3-) + AMP + NAD(+) <-> NH4(+) + ATP + deamido-NAD(2-)  (intracellular)
   Genes: CLJU_c06920 or MetaCyc_GHMO_692_MONOMER

9. Deamino-NAD+ nucleotidohydrolase, EC 3.6.1.22, 3.6.1.9
   H2O + deamido-NAD(2-) <-> 2 H(+) + AMP + nicotinate beta-D-ribonucleotide  (intracellular)
   Genes: CLJU_c00910 or CLJU_c19510

10. Nicotinate-nucleotide:pyrophosphate phosphoribosyltransferase (carboxylating), EC 2.4.2.19
   2 H(+) + 5-phosphoribosyl diphosphate + quinolinate(2-) <-> diphosphate(3-) + CO(2) + nicotinate beta-D-ribonucleotide  (intracellular)
   Genes: CLJU_c24410 or MetaCyc_GHMO_2440_MONOMER or MetaCyc_GHMO_3806_MONOMER

11. Nicotinate D-ribonucleotide phosphohydrolase, EC 3.1.3.5
   nicotinate beta-D-ribonucleotide + H2O <-> beta-D-ribosylnicotinate + phosphate  (intracellular)
   Genes: CLJU_c34740

12. Nicotinate D-ribonucleoside:orthophosphate ribosyltransferase, EC 2.4.2.1
   H(+) + nicotinate + alpha-D-ribose 1-phosphate(2-) <-> beta-D-ribosylnicotinate + phosphate  (intracellular)
   Genes: CLJU_c20750

13. ATP:nicotinamide-nucleotide adenylyltransferase, EC 2.7.7.1, 2.7.7.18
   H(+) + nicotinate beta-D-ribonucleotide + ATP <-> diphosphate(3-) + deamido-NAD(2-)  (intracellular)
   Genes: CLJU_c07400 or MetaCyc_GHMO_740_MONOMER

14. Nicotinate D-ribonucleotide:diphosphate phosphoribosyltransferase, EC 2.4.2.11
   H(+) + nicotinate + 5-phosphoribosyl diphosphate <-> diphosphate(3-) + nicotinate beta-D-ribonucleotide  (intracellular)
   Genes: CLJU_c13430 or MetaCyc_GHMO_1343_MONOMER

15. Nicotinamide-D-ribonucleotide amidohydrolase, EC 3.5.1.42
   H2O + beta-nicotinamide D-ribonucleotide <-> NH4(+) + nicotinate beta-D-ribonucleotide  (intracellular)

16. Nicotinamide amidohydrolase, EC 3.5.1.19
   H2O + nicotinamide <-> NH4(+) + nicotinate  (intracellular)
   Genes: CLJU_c23150 or MetaCyc_GHMO_2314_MONOMER

17. NADPH:NAD+ oxidoreductase, EC 1.6.1.1, 1.6.1.2
   NADPH + NAD(+) <-> NADH(2-) + NADP(+)  (intracellular)
   Genes: CLJU_c11180

18. NADP+ 2'-phosphohydrolase, EC 3.1.3.-
   H2O + NADP(+) <-> NAD(+) + phosphate  (intracellular)

19. NAD nucleosidase, mitochondrial, EC 3.2.2.5, 3.2.2.6, 3.5.1.-
   H2O + NAD(+) <-> H(+) + nicotinamide + ADP-D-ribose  (intracellular)

20. N-Ribosylnicotinamide:orthophosphate ribosyltransferase, EC 2.4.2.1
   H(+) + nicotinamide + alpha-D-ribose 1-phosphate(2-) <-> beta-nicotinamide D-riboside + phosphate  (intracellular)
   Genes: CLJU_c20750

21. Nicotinamide ribonucleotide phosphohydrolase, EC 3.1.3.5
   H2O + beta-nicotinamide D-ribonucleotide <-> beta-nicotinamide D-riboside + phosphate  (intracellular)
   Genes: CLJU_c34740 or MetaCyc_GHMO_3473_MONOMER

22. Nicotinamide D-ribonucleotide phosphoribohydrolase, EC 3.2.2.14
   H2O + beta-nicotinamide D-ribonucleotide <-> H(+) + nicotinamide + D-ribose 5-phosphate  (intracellular)

23. glycerone phosphate:iminosuccinate alkyltransferase (cyclizing), EC 2.5.1.72
   Iminoaspartate + glycerone phosphate <-> 2 H2O + quinolinate(2-) + phosphate  (intracellular)
   Genes: CLJU_c24430 or MetaCyc_GHMO_2442_MONOMER